Tetrahydrofolate interconversion in Corynebacterium hiratae

Class: One-carbon metabolism. Proteins placed by automatic annotation (unreviewed entries).

Member: glycine hydroxymethyltransferase (EC 2.1.2.1). Genes: glyA (FNY97_12380, A0A553FNY2)
  (6R)-5,10-methylene-5,6,7,8-tetrahydrofolate + glycine + H2O = (6S)-5,6,7,8-tetrahydrofolate + L-serine [RHEA:15481]
Member: methylenetetrahydrofolate reductase (NADH) (EC 1.5.1.54); methylenetetrahydrofolate reductase [NAD(P)H] (EC 1.5.1.20). Genes: FNY97_09030 (A0A553FT40)
  (6S)-5-methyl-5,6,7,8-tetrahydrofolate + NAD(+) = (6R)-5,10-methylene-5,6,7,8-tetrahydrofolate + NADH + H(+) [RHEA:19821]
Member: formate--tetrahydrofolate ligase (EC 6.3.4.3). Genes: fhs (FNY97_04085, A0A2N6TQF0)
  (6S)-5,6,7,8-tetrahydrofolate + formate + ATP = (6R)-10-formyltetrahydrofolate + ADP + phosphate [RHEA:20221]
Member: methenyltetrahydrofolate cyclohydrolase (EC 3.5.4.9); methylenetetrahydrofolate dehydrogenase (NADP(+)) (EC 1.5.1.5). Genes: folD (FNY97_05135, A0A553G0F8)
  (6R)-5,10-methenyltetrahydrofolate + H2O = (6R)-10-formyltetrahydrofolate + H(+) [RHEA:23700]
  (6R)-5,10-methylene-5,6,7,8-tetrahydrofolate + NADP(+) = (6R)-5,10-methenyltetrahydrofolate + NADPH [RHEA:22812]
